DNA replication - Serpentinimonas raichei
KEGG pathway cbaa03030
Organism: Serpentinimonas raichei (Prokaryotes > Bacteria > Betaproteobacteria > Serpentinimonas)
Derived from the reference map by orthology, which does not show that the pathway is active here.
Class: Genetic Information Processing > Replication and repair

A complex network of interacting proteins and enzymes is required for DNA replication. Generally, DNA replication follows a multistep enzymatic pathway. At the DNA replication fork, a DNA helicase (DnaB or MCM complex) precedes the DNA synthetic machinery and unwinds the duplex parental DNA in cooperation with the SSB or RPA. On the leading strand, replication occurs continuously in a 5 to 3 direction, whereas on the lagging strand, DNA replication occurs discontinuously by synthesis and joining of short Okazaki fragments. In prokaryotes, the leading strand replication apparatus consists of a DNA polymerase (pol III core), a sliding clamp (beta), and a clamp loader (gamma delta complex). The DNA primase (DnaG) is needed to form RNA primers. Normally, during replication of the lagging-strand DNA template, an RNA primer is removed either by an RNase H or by the 5 to 3 exonuclease activity of DNA pol I, and the DNA ligase joins the Okazaki fragments. In eukaryotes, three DNA polymerases (alpha, delta, and epsilon) have been identified. DNA primase forms a permanent complex with DNA polymerase alpha. PCNA and RFC function as a clamp and a clamp loader. FEN 1 and RNase H1 remove the RNA from the Okazaki fragments and DNA ligase I joins the DNA.

Genes:
- SRAA_0560: DNA polymerase III, epsilon subunit and related 3'-5' exonuclease [K02342; EC 2.7.7.7]
- SRAA_0574: DNA polymerase III, alpha subunit, gram-positive type [K02342; EC 2.7.7.7]
- SRAA_1540: DNA polymerase III, alpha subunit [K02337; EC 2.7.7.7]
- SRAA_0956: DNA polymerase III, gamma/tau subunits [K02343; EC 2.7.7.7]
- SRAA_1023: ATPase involved in DNA replication [K02341; EC 2.7.7.7]
- holA (SRAA_2270): DNA polymerase III, delta subunit [K02340; EC 2.7.7.7]
- SRAA_0418: DNA polymerase III, chi subunit [K02339; EC 2.7.7.7]
- SRAA_0002: DNA polymerase sliding clamp subunit, PCNA homolog [K02338; EC 2.7.7.7]
- dnaB (SRAA_0985): replicative DNA helicase [K02314; EC 5.6.2.3]
- SRAA_1059: DNA primase, bacterial type [K02316; EC 2.7.7.101]
- ssb (SRAA_2298): single-stranded DNA-binding protein [K03111]
- rnhA (SRAA_2088): ribonuclease HI [K03469; EC 3.1.26.4]
- rnhB (SRAA_0736): ribonuclease HII [K03470; EC 3.1.26.4]
- SRAA_0371: DNA polymerase I - 3'-5' exonuclease and polymerase domains [K02335; EC 2.7.7.7]
- SRAA_0963: NAD-dependent DNA ligase containing BRCT domain type II) [K01972; EC 6.5.1.2]
